Organism: Dyadobacter psychrophilus. Proteins placed by automatic annotation (unreviewed entries).

Other members. Genes: glgB (SAMN05660293_01699, A0A1T5DLD6), glgB (SAMN05660293_01988, A0A1T5DYL9)

Pathway: glycogen biosynthesis (glycan biosynthesis) in Dyadobacter psychrophilus.
